NAD(+) biosynthesis in Loxia curvirostra

Class: Cofactor biosynthesis. Proteins placed by automatic annotation (unreviewed entries).

Sub-pathway: nicotinamide D-ribonucleotide from 5-phospho-alpha-D-ribose 1-diphosphate and nicotinamide
Step 1 of 1: nicotinamide phosphoribosyltransferase (EC 2.4.2.12). Genes: Nampt (LOXCUR_R05416, A0A7K7IM31)
  beta-nicotinamide D-ribonucleotide + diphosphate = 5-phospho-alpha-D-ribose 1-diphosphate + nicotinamide + H(+) [RHEA:16149]

Sub-pathway: nicotinate D-ribonucleotide from nicotinate
Step 1 of 1: nicotinate phosphoribosyltransferase (EC 6.3.4.21). Genes: Naprt (LOXCUR_R02004, A0A7K7JF52)
  5-phospho-alpha-D-ribose 1-diphosphate + nicotinate + ATP + H2O = nicotinate beta-D-ribonucleotide + ADP + phosphate + diphosphate [RHEA:36163]

Sub-pathway: deamido-NAD(+) from nicotinate D-ribonucleotide
Step 1 of 1: nicotinate-nucleotide adenylyltransferase (EC 2.7.7.18); nicotinamide-nucleotide adenylyltransferase (EC 2.7.7.1). Genes: Nmnat1 (LOXCUR_R02721, A0A7K7IZP9), Nmnat3 (LOXCUR_R06540, A0A7K7J106)
  nicotinate beta-D-ribonucleotide + ATP + H(+) = deamido-NAD(+) + diphosphate [RHEA:22860]
  beta-nicotinamide D-ribonucleotide + ATP + H(+) = diphosphate + NAD(+) [RHEA:21360]

Not placed at a step:
Other members. Genes: Nadsyn1 (LOXCUR_R01598, A0A7K7I9A1)
